Organism: Ceratophyllum demersum
Source: MapMan bin assignment (PLAZA 5.0)

Phase (17):
CDE02G0462, CDE08G0651, CDE04G1567, CDE07G0005, CDE02G1730, CDE07G1416, CDE05G1405, CDE02G3694, CDE01G0081, CDE08G0736, CDE04G2284, CDE04G1577, CDE04G1461, CDE07G0261, CDE06G1915, CDE04G0631, CDE11G0699

Phase (9):
CDE02G2761, CDE04G0264, CDE04G2074, CDE05G2158, CDE05G3080, CDE07G1771, CDE10G0370, CDE11G0940, CDE12G0005

MapMan bin: Carbohydrate metabolism > oxidative pentose phosphate pathway
Identifier: 3.9
Parent bin: Carbohydrate metabolism
Child terms with annotated genes: Carbohydrate metabolism > oxidative pentose phosphate pathway > oxidative phase (17); Carbohydrate metabolism > oxidative pentose phosphate pathway > non-oxidative phase (9)
